# Porphyrin metabolism - Pigmentibacter sp. JX0631
KEGG pathway pij00860
Organism: Pigmentibacter sp. JX0631 (Prokaryotes > Bacteria > Bdellovibrionota > Pigmentibacter)
Derived from the reference map by orthology, which does not show that the pathway is active here.
Class: Metabolism > Metabolism of cofactors and vitamins

Porphyrins are a group of chemical compounds with the backbone ring structure consisting of four linked pyrrole units. Metal complexes of porphyrins, as well as those of corrinoids with the one-carbon shorter ring structure, play important biological roles. They include iron-containing heme, magnesium-containing chlorophyll, nickel-containing coenzyme F430 and cobalt-containing cobamide (such as vitamin B12 coenzyme) as shown in this map.

Heme biosynthesis, plants and bacteria, glutamate => heme (module M00121, partly present):
1. L-Glutamate => L-Glutamyl-tRNA(Glu). tRNA(Glu) + L-Glutamate + ATP <=> L-Glutamyl-tRNA(Glu) + Diphosphate + AMP (R05578, EC 6.1.1.17). Catalysed by glutamyl-tRNA synthetase: gltX (QEJ31_15550).
2. L-Glutamyl-tRNA(Glu) => (S)-4-Amino-5-oxopentanoate. L-Glutamyl-tRNA(Glu) + NADPH + H+ <=> (S)-4-Amino-5-oxopentanoate + tRNA(Glu) + NADP+ (R04109, EC 1.2.1.70). Catalysed by glutamyl-tRNA reductase: hemA (QEJ31_00980).
3. (S)-4-Amino-5-oxopentanoate => 5-Aminolevulinate. 5-Aminolevulinate <=> (S)-4-Amino-5-oxopentanoate (R02272, EC 5.4.3.8). Catalysed by glutamate-1-semialdehyde 2,1-aminomutase: hemL (QEJ31_00170).
4. 5-Aminolevulinate => Porphobilinogen. 2 5-Aminolevulinate <=> Porphobilinogen + 2 H2O (R00036, EC 4.2.1.24). Catalysed by porphobilinogen synthase: hemB (QEJ31_13895).
5. Porphobilinogen => Hydroxymethylbilane. 4 Porphobilinogen + H2O <=> Hydroxymethylbilane + 4 Ammonia (R00084, EC 2.5.1.61). Catalysed by hydroxymethylbilane synthase: QEJ31_00975.
6. Hydroxymethylbilane => Uroporphyrinogen III. Reaction R03165. No gene is listed for this step.
7. Uroporphyrinogen III => Coproporphyrinogen III. Uroporphyrinogen III <=> Coproporphyrinogen III + 4 CO2 (R03197, EC 4.1.1.37). Catalysed by uroporphyrinogen decarboxylase: hemE (QEJ31_01365).
8. Coproporphyrinogen III => Protoporphyrinogen IX. Coproporphyrinogen III + Oxygen <=> Protoporphyrinogen IX + 2 CO2 + 2 H2O (R03220, EC 1.3.3.3). Catalysed by coproporphyrinogen III oxidase: QEJ31_11850. Alternatively: Coproporphyrinogen III + 2 S-Adenosyl-L-methionine <=> Protoporphyrinogen IX + 2 CO2 + 2 L-Methionine + 2 5'-Deoxyadenosine (R06895, EC 1.3.98.3). Catalysed by oxygen-independent coproporphyrinogen III oxidase: hemN (QEJ31_14350).
9. Protoporphyrinogen IX => Protoporphyrin. Protoporphyrinogen IX + 3 Oxygen <=> Protoporphyrin + 3 Hydrogen peroxide (R03222, EC 1.3.3.4). Catalysed by protoporphyrinogen/coproporphyrinogen III oxidase: hemG (QEJ31_15050).
10. Protoporphyrin => Heme. Protoporphyrin + Fe2+ <=> Heme + 2 H+ (R00310, EC 4.98.1.1). Catalysed by protoporphyrin/coproporphyrin ferrochelatase: hemH (QEJ31_13960).

Heme biosynthesis, bacteria, glutamyl-tRNA => coproporphyrin III => heme (module M00926, partly present):
1. L-Glutamyl-tRNA(Glu) => (S)-4-Amino-5-oxopentanoate. Reaction R04109 (hemA), as in step 2 of module M00121.
2. (S)-4-Amino-5-oxopentanoate => 5-Aminolevulinate. Reaction R02272 (hemL), as in step 3 of module M00121.
3. 5-Aminolevulinate => Porphobilinogen. Reaction R00036 (hemB), as in step 4 of module M00121.
4. Porphobilinogen => Hydroxymethylbilane. Reaction R00084 (QEJ31_00975), as in step 5 of module M00121.
5. Hydroxymethylbilane => Uroporphyrinogen III. Reaction R03165. No gene is listed for this step.
6. Uroporphyrinogen III => Coproporphyrinogen III. Reaction R03197 (hemE), as in step 7 of module M00121.
7. Coproporphyrinogen III => Coproporphyrin III. Coproporphyrinogen III + 3 Oxygen <=> Coproporphyrin III + 3 Hydrogen peroxide (R04178, EC 1.3.3.15). Catalysed by protoporphyrinogen/coproporphyrinogen III oxidase: hemG.
8. Coproporphyrin III => Fe-coproporphyrin III. Fe-coproporphyrin III + 2 H+ <=> Coproporphyrin III + Fe2+ (R11329, EC 4.99.1.9). Catalysed by protoporphyrin/coproporphyrin ferrochelatase: hemH.
9. Fe-coproporphyrin III => Heme. Reaction R11522. No gene is listed for this step.

Further reactions:
  Cob(II)yrinate a,c diamide => Adenosyl cobyrinate a,c diamide. 2 ATP + 2 Cob(II)yrinate a,c diamide + [Reduced NADPH---hemoprotein reductase] <=> 2 Triphosphate + 2 Adenosyl cobyrinate a,c diamide + [Oxidized NADPH---hemoprotein reductase] (R12184, EC 2.5.1.17). Catalysed by cob(I)alamin adenosyltransferase: QEJ31_07390.
  Adenosyl cobinamide => Adenosyl cobinamide phosphate. Adenosyl cobinamide + ATP <=> Adenosyl cobinamide phosphate + ADP (R05221, EC 2.7.1.156). Catalysed by adenosylcobinamide kinase / adenosylcobinamide-phosphate guanylyltransferase: QEJ31_12580.
  Adenosyl cobinamide => Adenosyl cobinamide phosphate. Adenosyl cobinamide + GTP <=> Adenosyl cobinamide phosphate + GDP (R06558, EC 2.7.1.156). Catalysed by adenosylcobinamide kinase / adenosylcobinamide-phosphate guanylyltransferase: QEJ31_12580.
  Adenosyl cobinamide phosphate => Adenosine-GDP-cobinamide. Adenosyl cobinamide phosphate + GTP <=> Adenosine-GDP-cobinamide + Diphosphate (R05222, EC 2.7.7.62). Catalysed by adenosylcobinamide kinase / adenosylcobinamide-phosphate guanylyltransferase: QEJ31_12580.
  Cob(I)yrinate a,c diamide => Adenosyl cobyrinate a,c diamide. Cob(I)yrinate a,c diamide + ATP <=> Adenosyl cobyrinate a,c diamide + Triphosphate (R05220, EC 2.5.1.17). Catalysed by cob(I)alamin adenosyltransferase: QEJ31_07390.
  Uroporphyrinogen I => Coproporphyrinogen I. Uroporphyrinogen I <=> Coproporphyrinogen I + 4 CO2 (R04972, EC 4.1.1.37). Catalysed by uroporphyrinogen decarboxylase: hemE.
  Fe2+ => Fe3+. Oxygen + 4 Fe2+ + 4 H+ <=> 4 Fe3+ + 2 H2O (R00078, EC 1.16.3.1). Catalysed by bacterioferritin: bfr (QEJ31_15030), QEJ31_15150.
  Heme => Heme O. Heme + H2O + trans,trans-Farnesyl diphosphate <=> Heme O + Diphosphate (R07411, EC 2.5.1.141). Catalysed by heme o synthase: cyoE (QEJ31_06880).
  Heme O => Heme A. Heme O + H2O + 2 Acceptor <=> Heme A + 2 Reduced acceptor (R07412, EC 1.17.99.9). Catalysed by heme a synthase: QEJ31_07925.
  Cob(I)alamin => Cobamide coenzyme. ATP + Cob(I)alamin <=> Triphosphate + Cobamide coenzyme (R01492, EC 2.5.1.17). Catalysed by cob(I)alamin adenosyltransferase: QEJ31_07390.
  L-Threonine => L-Threonine O-3-phosphate. L-Threonine + ATP <=> L-Threonine O-3-phosphate + ADP (R06531, EC 2.7.1.177). Catalysed by L-threonine kinase: QEJ31_04890.
  Cobinamide => Adenosyl cobinamide. ATP + Cobinamide <=> Triphosphate + Adenosyl cobinamide (R07268, EC 2.5.1.17). Catalysed by cob(I)alamin adenosyltransferase: QEJ31_07390.
